Fatty acid beta-oxidation in Psychroflexus aurantiacus

Class: Lipid metabolism. Proteins placed by automatic annotation (unreviewed entries).

Member: 3-hydroxyacyl-CoA dehydrogenase (EC 1.1.1.35). Genes: G3567_05390 (A0A6B3R3Y5)
  a (3S)-3-hydroxyacyl-CoA + NAD(+) = a 3-oxoacyl-CoA + NADH + H(+) [RHEA:22432]
